LOC105158450 targets
Sesamum indicum, PlantRegMap

Product: transcription factor bHLH104
Method: promoter scan with the factor's binding motif, no further support

Genes with the motif in their promoter (544):
LOC105163255, LOC105168860, LOC105162770, LOC105156305, LOC105176454, LOC105164165, LOC105175333, LOC105167774, LOC105174864, LOC105171988, LOC105160783, LOC105167640, LOC105178393, LOC105173545, LOC105156433, LOC105159429, LOC105179199, LOC105169049, LOC105176534, LOC105178793, LOC105156873, LOC105169363, LOC105173873, LOC105176918, LOC105167419,
LOC105158196, LOC105162753, LOC105171171, LOC105172144, LOC105171935, TRNAY-GUA, LOC105174343, LOC105162039, LOC105164736, LOC105155931, LOC105159242, LOC105161868, LOC105178424, LOC105160512, LOC105159439, LOC105167582, LOC105179529, LOC105179412, LOC105174873, LOC105166041, LOC105158987, LOC105164099, LOC105172513, LOC105164921, LOC105155808,
LOC105171114, LOC105173207, LOC105156965, LOC105175366, LOC105169239, LOC105162090, LOC105172224, LOC105172384, LOC105171880, LOC105175356, LOC105167506, LOC105176842, LOC105160082, LOC105164163, LOC105178809, LOC105158682, LOC105164544, LOC105171816, LOC105178453, LOC105178740, LOC105174308, LOC105176693, LOC105167674, LOC105160373, LOC105167721,
LOC105166329, LOC105177158, LOC105162538, LOC105158041, LOC105175529, LOC105169125, LOC105165149, LOC105173295, LOC105179369, LOC105160372, LOC105161514, LOC105155812, LOC105173989, LOC105164785, LOC105156921, LOC105165360, LOC105178404, LOC105163137, LOC105160640, LOC105165371, LOC105163532, LOC105168800, LOC105167681, TRNAR-UCG, LOC105166459,
LOC105160941, LOC105162794, LOC105158539, LOC105160221, LOC105162188, LOC105157156, LOC105179690, LOC105155570, LOC105172280, LOC105178599, LOC105180277, LOC105168902, LOC105167360, LOC105178811, LOC105179164, LOC105165981, LOC105165877, LOC105160623, LOC105175457, LOC105163240, LOC105159643, LOC105179258, LOC105163697, LOC105169683, LOC105173789,
LOC105171646, LOC105166028, LOC105178116, LOC105162721, LOC105167147, LOC105170995, LOC105175809, LOC105175152, LOC105166103, LOC105172621, LOC105178031, LOC105158894, LOC105179992, LOC105162806, LOC105158450, LOC105163426, LOC105157135, LOC105179873, LOC105155359, LOC105162390, LOC105179824, LOC105175404, LOC105168821, LOC105167274, LOC105177322,
LOC105175017, LOC105164536, LOC105163053, LOC105168260, LOC105172625, LOC105156800, LOC105160786, LOC105169823, LOC105159689, LOC105178857, LOC105156769, LOC105174336, LOC105169003, LOC105159821, LOC105165292, LOC105177543, LOC105162226, LOC105169644, LOC105173459, LOC105163629, LOC105168529, LOC105171485, LOC105156041, LOC105174588, LOC105173398,
LOC105161127, LOC105178703, LOC105157071, LOC105176322, LOC105174629, LOC105176069, LOC105164983, LOC105174142, LOC105167477, LOC105166360, LOC105161013, LOC105176715, LOC105172272, LOC105157686, LOC105175355, LOC105179920, LOC105179128, LOC105156947, LOC105159399, LOC105168180, LOC105179023, LOC105169702, LOC105169313, LOC105179307, LOC105162880,
LOC105167641, LOC105178761, LOC105160949, LOC105177794, LOC105158559, LOC105159219, LOC105158399, LOC105179950, LOC105172334, LOC105179514, LOC105161334, LOC105178959, LOC105174756, LOC105164545, LOC105156342, LOC105178189, LOC105177612, LOC105158669, LOC105174406, LOC105178289, LOC105163819, LOC105157458, LOC105165450, LOC105157602, LOC105179967,
LOC105159966, LOC105168478, LOC105165112, LOC105170422, LOC105169527, LOC105172904, LOC105159688, LOC105174216, LOC105169501, LOC105177324, LOC105158443, LOC105166971, LOC105169816, LOC105165180, LOC105174654, LOC105170528, LOC105162050, LOC105165011, LOC105175666, LOC105180198, LOC105173698, LOC105167117, LOC105166340, LOC105158199, LOC105166456,
LOC105177274, LOC105178815, LOC105172458, LOC105159199, LOC105175279, LOC105175640, LOC105164003, LOC105166976, LOC105172288, LOC105161984, LOC105168513, LOC105156393, LOC105161084, LOC105178082, LOC105159352, LOC105163577, LOC105172080, LOC105156725, LOC105163914, LOC105174847, LOC105158877, LOC105176718, LOC105176799, LOC105170116, LOC105157655,
LOC105170665, LOC105158580, LOC105161382, LOC105161074, LOC105170141, LOC105165028, LOC105178056, LOC105174887, LOC105160621, LOC105177514, LOC105160787, LOC105177124, LOC105175654, LOC105178750, LOC105171982, LOC105171329, LOC105168662, LOC105179612, LOC105167575, LOC105167763, LOC105178530, LOC105158047, LOC105163771, LOC105177800, LOC105157592,
LOC105172544, LOC105178309, LOC105160909, LOC105159401, LOC105157697, LOC105160577, LOC105155527, TRNAV-CAC, LOC105156840, LOC105179934, LOC105165435, TRNAP-AGG, LOC105169794, LOC105163612, LOC105176927, LOC105172502, LOC105166764, LOC105168267, LOC105176482, LOC105178378, LOC105158875, LOC105163070, LOC105161407, LOC105175552, LOC105180224,
LOC105159311, LOC105162579, LOC105176574, LOC105165222, LOC105174806, LOC105171881, LOC105177713, LOC105169344, LOC105166494, LOC105165968, LOC105178768, LOC105166113, LOC105169225, LOC105164527, LOC105173039, LOC105169361, LOC105164355, LOC105159801, LOC105156299, LOC105167221, LOC105163996, LOC105165312, LOC105174726, LOC105177151, LOC105165424,
LOC105160024, LOC105178674, LOC105179542, LOC105167811, LOC105160401, LOC105166598, LOC105171389, LOC105177131, LOC105160404, LOC105162008, LOC105165265, LOC105179098, LOC105162031, LOC105165560, LOC105155386, LOC105167013, LOC105162763, LOC105179865, TRNAL-UAG, LOC105160474, LOC105175032, LOC105160795, LOC105177440, LOC105178173, LOC105162931,
LOC105158274, LOC105167359, LOC105170449, LOC105155596, LOC105158358, LOC105165927, LOC105164610, LOC105171648, LOC105175737, LOC105157205, LOC105177390, LOC105164119, LOC105179822, LOC105176599, LOC105174752, LOC105176189, LOC105163100, LOC105179678, LOC105160751, LOC105173374, LOC105164634, LOC105170282, LOC105169839, LOC105162830, LOC105159920,
LOC105171638, LOC105176845, LOC105162313, LOC105159660, LOC105157595, LOC105155384, LOC105161479, LOC105169535, LOC105179909, LOC105177092, LOC105155407, LOC105177439, LOC105179708, LOC105170557, LOC105169826, LOC105177942, LOC105157440, LOC105170708, LOC105179805, LOC105162815, LOC105170500, LOC105161977, LOC105163094, LOC105158536, LOC105173335,
LOC105166968, LOC105174531, LOC105162449, LOC105173703, LOC105164314, LOC105157996, LOC105160309, LOC105159012, LOC105158281, LOC105170264, LOC105165353, LOC105178926, LOC105176495, LOC105178307, LOC105177316, LOC105173190, LOC105177275, LOC105173530, LOC105161053, LOC105166118, LOC105176019, LOC105163360, LOC105165804, LOC105164493, LOC105163413,
LOC105158926, LOC105170404, LOC105171684, LOC105163925, LOC105160860, LOC105167395, LOC105173341, LOC105171173, LOC105179825, LOC105164393, LOC105172618, LOC105164167, LOC105174969, LOC105165704, LOC105174209, LOC105158458, LOC105163370, LOC105179300, LOC105173786, LOC105158927, LOC105170415, LOC105156989, LOC105178339, LOC105167045, LOC105164616,
LOC105175182, LOC105172694, LOC105163785, LOC105157581, LOC105163376, LOC105163236, LOC105162635, LOC105157736, LOC105162153, LOC105163051, LOC105179334, LOC105179550, LOC105162663, LOC105174383, LOC105157098, LOC105167439, LOC105156004, LOC105158931, LOC105168337, LOC105160095, LOC105169132, LOC105160400, LOC105177337, LOC105160885, LOC105157133,
LOC105158771, LOC105172929, LOC105162812, LOC105166323, LOC105178350, LOC105173380, LOC105173287, LOC105162444, LOC105179013, LOC105179861, LOC105166430, LOC105163123, LOC105175521, LOC105174892, LOC105158543, LOC105175897, LOC105172678, LOC105179347, LOC105157026, LOC105161226, LOC105172917, LOC105158046, LOC105173163, LOC105166934, LOC105164975,
LOC105168873, LOC105172999, LOC105156490, LOC105174907, LOC105174812, LOC105168116, LOC105165459, LOC105169033, LOC105167422, LOC105169104, LOC105159342, LOC105175189, LOC105173767, LOC105166101, LOC105163186, LOC105174059, LOC105164766, LOC105176277, LOC105169120
